One subsystem of EMBL GEMs Pseudarthrobacter sulfonivorans Ar51, a genome-scale metabolic model of Pseudarthrobacter sulfonivorans Ar51: 3 reactions and 8 genes.
The model file names no subsystems; reactions are grouped by the subsystem or pathway that their identifiers have in BiGG, VMH, KEGG or MetaCyc, so a group may be only a fragment of its pathway.

1. Glycerol-3-phosphate dehydrogenase (FAD), EC 1.1.99.5
   Flavin adenine dinucleotide oxidized + Glycerol 3-phosphate => Dihydroxyacetone phosphate + Flavin adenine dinucleotide reduced  (cytosol)
   Genes: WP_099093474.1

2. Inositol 2-dehydrogenase, EC 1.1.1.18
   Myo-Inositol + Nicotinamide adenine dinucleotide => H+ + Nicotinamide adenine dinucleotide - reduced + 2-Inosose  (cytosol)
   Genes: WP_058929927.1 or WP_058929941.1 or WP_058932808.1

3. 3-oxoacid CoA-transferase (Succinyl-CoA: acetoacetate), EC 2.8.3.5
   Acetoacetate + Succinyl-CoA => Acetoacetyl-CoA + Succinate  (cytosol)
   Genes: WP_058930213.1 or (WP_058929518.1 and WP_058929519.1) or (WP_058929518.1 and WP_058930213.1) or (WP_058930213.1 and WP_058930214.1)

Genes: WP_099093474.1, WP_058929927.1, WP_058929941.1, WP_058932808.1, WP_058930213.1, WP_058929518.1, WP_058929519.1, WP_058930214.1

Subsystem: Central Metabolism